L-valine degradation in Zhongshania antarctica

Class: Amino-acid degradation. Proteins placed by automatic annotation (unreviewed entries).

Member: 3-hydroxyisobutyrate dehydrogenase (EC 1.1.1.31). Genes: HNQ57_002914 (A0A840R7N5)
  3-hydroxy-2-methylpropanoate + NAD(+) = 2-methyl-3-oxopropanoate + NADH + H(+) [RHEA:17681]
